One subsystem of EMBL GEMs Epibacterium ulvae U95, a genome-scale metabolic model of Epibacterium ulvae U95: 145 reactions and 127 genes.
The model file names no subsystems; reactions are grouped by the subsystem or pathway that their identifiers have in BiGG, VMH, KEGG or MetaCyc, so a group may be only a fragment of its pathway.

- Apoprotein + CoA -> Acyl carrier protein + H+ + Adenosine 3',5'-bisphosphate in the cytosol. Acyl-carrier protein synthase (EC 2.7.8.7), encoded by WP_090220343.1.
- Chorismate + L-Glutamine -> 4-amino-4-deoxychorismate + L-Glutamate in the cytosol. 4-amino-4-deoxychorismate synthase (EC 2.6.1.85), encoded by WP_090215939.1 or (WP_090215939.1 and WP_090217088.1).
- 4-amino-4-deoxychorismate -> 4-Aminobenzoate + H+ + Pyruvate in the cytosol. 4-aminobenzoate synthase (EC 4.1.3.38), encoded by WP_090215939.1 or WP_090220707.1.
- 4-Aminobenzoate + 6-hydroxymethyl-dihydropterin pyrophosphate -> Dihydropteroate + Diphosphate in the cytosol. Dihydropteroate synthase (EC 2.5.1.15), encoded by WP_090219688.1.
- ATP + Dihydropteroate + L-Glutamate -> ADP + 7,8-Dihydrofolate + H+ + Phosphate in the cytosol. Dihydrofolate synthase (EC 6.3.2.17), encoded by WP_090218965.1 or WP_090219688.1.
- 7,8-Dihydrofolate + H+ + NADPH <-> NADP+ + 5,6,7,8-Tetrahydrofolate in the cytosol. Dihydrofolate reductase (EC 1.5.1.3), encoded by WP_090216566.1.
- Glyceraldehyde 3-phosphate + H+ + Pyruvate -> CO2 + 1-deoxy-D-xylulose 5-phosphate in the cytosol. 1-deoxy-D-xylulose 5-phosphate synthase (EC 2.2.1.7), encoded by WP_090218833.1.
- 1-deoxy-D-xylulose 5-phosphate + H+ + NADPH -> 2-C-methyl-D-erythritol 4-phosphate + NADP+ in the cytosol. 1-deoxy-D-xylulose reductoisomerase (EC 1.1.1.267), encoded by WP_090217393.1.
- 2-C-methyl-D-erythritol 4-phosphate + CTP + H+ -> 4-(cytidine 5'-diphospho)-2-C-methyl-D-erythritol + Diphosphate in the cytosol. 2-C-methyl-D-erythritol 4-phosphate cytidylyltransferase (EC 2.7.7.60), no gene assigned.
- 4-(cytidine 5'-diphospho)-2-C-methyl-D-erythritol + ATP -> 2-phospho-4-(cytidine 5'-diphospho)-2-C-methyl-D-erythritol + ADP + H+ in the cytosol. 4-(cytidine 5'-diphospho)-2-C-methyl-D-erythritol kinase (EC 2.7.1.148), encoded by WP_090214884.1.
- 2-phospho-4-(cytidine 5'-diphospho)-2-C-methyl-D-erythritol -> 2-C-methyl-D-erythritol 2,4-cyclodiphosphate + CMP in the cytosol. 2-C-methyl-D-erythritol 2,4-cyclodiphosphate synthase (EC 4.6.1.12), encoded by WP_090217619.1.
- 2-C-methyl-D-erythritol 2,4-cyclodiphosphate + NADH -> 1-hydroxy-2-methyl-2-(E)-butenyl 4-diphosphate + H2O + NAD+ in the cytosol. 2C-methyl-D-erythritol 2,4 cyclodiphosphate dehydratase, encoded by WP_090221165.1.
- H+ + 1-hydroxy-2-methyl-2-(E)-butenyl 4-diphosphate + NADH -> Dimethylallyl diphosphate + H2O + NAD+ in the cytosol. 1-hydroxy-2-methyl-2-(E)-butenyl 4-diphosphate reductase (dmpp) (EC 1.17.1.2), encoded by WP_090219329.1 or WP_090220330.1.
- Dimethylallyl diphosphate + Isopentenyl diphosphate -> Geranyl diphosphate + Diphosphate in the cytosol. Dimethylallyltranstransferase (EC 2.5.1.1), encoded by WP_090214887.1 or WP_090218834.1.
- Geranyl diphosphate + Isopentenyl diphosphate -> Farnesyl diphosphate + Diphosphate in the cytosol. Geranyltranstransferase (EC 2.5.1.10), encoded by WP_090214887.1 or WP_090218834.1.
- Farnesyl diphosphate + H2O + Protoheme -> Heme O + Diphosphate in the cytosol. Heme O synthase (EC 2.5.1.-), encoded by WP_090219642.1.
- Farnesyl diphosphate + 5 Isopentenyl diphosphate -> All-trans-Octaprenyl diphosphate + 5 Diphosphate in the cytosol. Octaprenyl pyrophosphate synthase (EC 2.5.1.90), encoded by WP_090214887.1.
- 1,4-Dihydroxy-2-naphthoate + All-trans-Octaprenyl diphosphate -> 2-Demethylmenaquinone 8 + CO2 + H+ + Diphosphate in the cytosol. 1,4-dihydroxy-2-naphthoate octaprenyltransferase, no gene assigned.
- 2-Demethylmenaquinone 8 + S-Adenosyl-L-methionine -> S-Adenosyl-L-homocysteine + H+ + Menaquinone 8 in the cytosol. S-adenosylmethione:2-demethylmenaquinone methyltransferase, encoded by WP_090217698.1 or WP_090219227.1 or WP_090220250.1.
- L-Aspartate + Menaquinone 8 -> H+ + Iminoaspartate + Menaquinol 8 in the cytosol. L-aspartate oxidase, encoded by WP_090219830.1.
- Dihydroxyacetone phosphate + Iminoaspartate -> 2 H2O + Phosphate + Quinolinate in the cytosol. Quinolinate synthase (EC 2.5.1.72), encoded by WP_090219831.1.
- 2 H+ + 5-Phospho-alpha-D-ribose 1-diphosphate + Quinolinate -> CO2 + Nicotinate D-ribonucleotide + Diphosphate in the cytosol. Nicotinate-nucleotide diphosphorylase (carboxylating) (EC 2.4.2.19), encoded by WP_090219828.1.
- 4-Hydroxybenzoate + All-trans-Octaprenyl diphosphate -> 3-Octaprenyl-4-hydroxybenzoate + Diphosphate in the cytosol. Hydroxybenzoate octaprenyltransferase (EC 2.5.1.39), encoded by WP_090214801.1.
- 3-Octaprenyl-4-hydroxybenzoate + H+ -> 2-Octaprenylphenol + CO2 in the cytosol. Octaprenyl-hydroxybenzoate decarboxylase (EC 4.1.1.98), no gene assigned.
- 2-Octaprenylphenol + 0.5 O2 -> 2-Octaprenyl-6-hydroxyphenol in the cytosol. 2-Octaprenylphenol hydroxylase, encoded by WP_090220248.1.
- Farnesyl diphosphate + 8 Isopentenyl diphosphate -> 8 Diphosphate + Undecaprenyl diphosphate in the cytosol. Undecaprenyl diphosphate synthase (EC 2.5.1, 2.5.1.31, 2.5.1.), encoded by WP_090217396.1.
- Isopentenyl diphosphate <-> Dimethylallyl diphosphate in the cytosol. Isopentenyl-diphosphate D-isomerase (EC 5.3.3.2), encoded by WP_090221299.1.
- H+ + 1-hydroxy-2-methyl-2-(E)-butenyl 4-diphosphate + NADH -> H2O + Isopentenyl diphosphate + NAD+ in the cytosol. 1-hydroxy-2-methyl-2-(E)-butenyl 4-diphosphate reductase (ipdp) (EC 1.17.1.2), encoded by WP_090219329.1 or WP_090220330.1.
- 1-deoxy-D-xylulose 5-phosphate + NAD+ + O-Phospho-4-hydroxy-L-threonine -> CO2 + H+ + 2 H2O + NADH + Pyridoxine 5'-phosphate + Phosphate in the cytosol. Pyridoxine 5'-phosphate synthase, encoded by WP_090220629.1 or (WP_090217544.1 and WP_090220340.1).
- O2 + Pyridoxine 5'-phosphate -> Hydrogen peroxide + Pyridoxal 5'-phosphate in the cytosol. Pyridoxine 5'-phosphate oxidase (EC 1.4.3.5), encoded by WP_090217114.1.
- D-Alanine + Pyridoxal 5'-phosphate -> Pyridoxamine 5'-phosphate + Pyruvate in the cytosol. D-alanine transaminase, encoded by WP_090216623.1.
- H2O + Pyridoxamine 5'-phosphate -> Phosphate + Pyridoxamine in the cytosol. Hypothetical enyme (EC 3.1.3.74), encoded by WP_090219002.1.
- H2O + O2 + Pyridoxamine 5'-phosphate -> Hydrogen peroxide + Ammonium + Pyridoxal 5'-phosphate in the cytosol. Pyridoxamine 5'-phosphate oxidase (EC 1.4.3.5), encoded by WP_090217114.1.
- L-Alanine + Pyridoxal 5'-phosphate -> Pyridoxamine 5'-phosphate + Pyruvate in the cytosol. Alanine transaminase, encoded by WP_090216623.1.
- H2O + Pyridoxal 5'-phosphate -> Phosphate + Pyridoxal in the cytosol. Pyridoxal 5-phosphate phosphatase (EC 3.1.3.74), encoded by WP_090219002.1.
- ATP + Pyridoxal -> ADP + H+ + Pyridoxal 5'-phosphate in the cytosol. Pyridoxal kinase (EC 2.7.1.35), no gene assigned.
- H2O + Pyridoxine 5'-phosphate -> Phosphate + Pyridoxine in the cytosol. Pyridoxine 5-phosphate phosphatase (EC 3.1.3.74), encoded by WP_090219002.1.
- ATP + L-Cysteine + 1-deoxy-D-xylulose 5-phosphate + L-Tyrosine -> 4-Methyl-5-(2-phosphoethyl)-thiazole + L-Alanine + AMP + CO2 + H+ + H2O + Diphosphate + 4-Hydroxy-benzyl alcohol in the cytosol. Thiazole phosphate synthesis, encoded by WP_090216769.1.
- 2-Methyl-4-amino-5-hydroxymethylpyrimidine diphosphate + 4-Methyl-5-(2-phosphoethyl)-thiazole + H+ -> Diphosphate + Thiamin monophosphate in the cytosol. Thiamine-phosphate diphosphorylase (EC 2.5.1.3), encoded by WP_090216767.1.
- ATP + Thiamin monophosphate -> ADP + Thiamine diphosphate in the cytosol. Thiamine-phosphate kinase (EC 2.7.4.16), encoded by WP_090219429.1.
- 2 H2O + Thiamine diphosphate -> H+ + 2 Phosphate + Thiamin in the cytosol. Acidphosphatase (EC 3.1.3.2), no gene assigned.
- ATP + L-Cysteine + L-Glutamate -> ADP + Gamma-L-Glutamyl-L-cysteine + H+ + Phosphate in the cytosol. Gamma-glutamylcysteine synthetase (EC 6.3.2.2), encoded by WP_090218241.1.
- ATP + Gamma-L-Glutamyl-L-cysteine + Glycine -> ADP + Reduced glutathione + H+ + Phosphate in the cytosol. Glutathione synthetase (EC 6.3.2.3), encoded by WP_090220072.1.
- Formaldehyde + Reduced glutathione <-> Hydroxymethylglutathione in the cytosol. Formaldehyde glutathione ligase (spontaneous) (EC 4.4.1.22), spontaneous (no gene).
- Hydroxymethylglutathione + NAD+ <-> S-Formylglutathione + H+ + NADH in the cytosol. Formaldehyde dehydrogenase (EC 1.1.1, 1.1.1.284), encoded by WP_090215738.1.
- S-Formylglutathione + H2O -> Formate + Reduced glutathione + H+ in the cytosol. S-Formylglutathione hydralase (EC 3.1.2.12), encoded by WP_090218977.1.
- Oxidized glutathione + H+ + NADPH <-> 2 Reduced glutathione + NADP+ in the cytosol. Glutathione oxidoreductase (EC 1.8.1.7), encoded by WP_090216155.1.
- ATP + L-Glutamate + TRNA (Glu) -> AMP + L-Glutamyl-tRNA(Glu) + Diphosphate in the cytosol. Glutamyl-tRNA synthetase (EC 6.1.1.24), encoded by WP_090217078.1 or WP_090220172.1.
- L-Glutamyl-tRNA(Glu) + H+ + NADPH -> L-Glutamate 1-semialdehyde + NADP+ + TRNA (Glu) in the cytosol. Glutamyl-tRNA reductase (EC 1.2.1.70), no gene assigned.
- L-Glutamate 1-semialdehyde <-> 5-Amino-4-oxopentanoate in the cytosol. Glutamate-1-semialdehyde aminotransferase (EC 5.4.3.8), no gene assigned.
- 2 5-Amino-4-oxopentanoate -> H+ + 2 H2O + Porphobilinogen in the cytosol. Porphobilinogen synthase (EC 4.2.1.24), encoded by WP_090217307.1.
- H2O + 4 Porphobilinogen -> Hydroxymethylbilane + 4 Ammonium in the cytosol. Hydroxymethylbilane synthase (EC 4.3.1.8), encoded by WP_090214769.1.
- Hydroxymethylbilane -> H2O + Uroporphyrinogen III in the cytosol. Uroporphyrinogen-III synthase (EC 4.2.1.75), encoded by WP_090218314.1.
- 2 S-Adenosyl-L-methionine + Uroporphyrinogen III -> 2 S-Adenosyl-L-homocysteine + Dihydrosirohydrochlorin + H+ in the cytosol. Uroporphyrinogen methyltransferase (EC 2.1.1.107), encoded by WP_090218314.1 or WP_090219729.1.
- Dihydrosirohydrochlorin + NAD+ -> H+ + NADH + Sirohydrochlorin in the cytosol. Sirohydrochlorin dehydrogenase (NAD) (EC 1.3.1.76), encoded by WP_090218314.1.
- Fe2+ + Sirohydrochlorin -> 3 H+ + Siroheme in the cytosol. Sirohydrochlorin ferrochelatase (EC 4.99.1.4), encoded by WP_090218314.1.
- 4 H+ + Uroporphyrinogen III -> 4 CO2 + Coproporphyrinogen III in the cytosol. Uroporphyrinogen decarboxylase (uroporphyrinogen III) (EC 4.1.1.37), encoded by WP_090215628.1.
- Coproporphyrinogen III + 2 H+ + O2 -> 2 CO2 + 2 H2O + Protoporphyrinogen IX in the cytosol. Coproporphyrinogen oxidase (O2 required) (EC 1.3.3.3), encoded by WP_090214720.1.
- 1.5 O2 + Protoporphyrinogen IX -> 3 H2O + Protoporphyrin in the cytosol. Protoporphyrinogen oxidase (aerobic) (EC 1.3.3.4), encoded by WP_090217548.1 or WP_090219824.1 or WP_090220473.1 or WP_090220913.1.
- Fe2+ + Protoporphyrin -> 2 H+ + Protoheme in the cytosol. Ferrochelatase (EC 4.99.1.1), encoded by WP_090220879.1.
- 2 S-Adenosyl-L-methionine + Coproporphyrinogen III -> 2 CO2 + 2 5'-Deoxyadenosine + 2 L-Methionine + Protoporphyrinogen IX in the cytosol. Oxygen Independent coproporphyrinogen-III oxidase (EC 1.3.99.22), encoded by WP_090214688.1 or WP_090220905.1.
- 5'-Deoxyadenosine + H2O -> 5'-deoxyribose + Adenine in the cytosol. 5'-deoxyadenosine nuclosidase, no gene assigned.
- L-Glutamate + 2-Oxo-3-hydroxy-4-phosphobutanoate <-> 2-Oxoglutarate + O-Phospho-4-hydroxy-L-threonine in the cytosol. O-Phospho-4-hydroxy-L-threonine:2-oxoglutarate aminotransferase (EC 2.6.1.52), no gene assigned.
- H2O + O-Phospho-4-hydroxy-L-threonine -> 4-Hydroxy-L-threonine + Phosphate in the cytosol. 4-Hydroxy-L-threonine synthase (EC 4.2.3.1), encoded by WP_090219650.1.
- 4-Hydroxy-L-threonine + ATP -> ADP + H+ + O-Phospho-4-hydroxy-L-threonine in the cytosol. 4-Hydroxy-L-threonine kinase (EC 2.7.1), no gene assigned.
- 2-Demethylmenaquinol 8 + S-Adenosyl-L-methionine -> S-Adenosyl-L-homocysteine + H+ + Menaquinol 8 in the cytosol. S-adenosylmethione:2-demthylmenaquinole methyltransferase (menaquinone 8) (EC 2.1.1.163), encoded by WP_090218922.1 or WP_090220250.1.
- 5-amino-1-(5-phospho-D-ribosyl)imidazole + H2O -> 4-Amino-2-methyl-5-phosphomethylpyrimidine + 2 Formate + 4 H+ in the cytosol. 4-amino-2-methyl-5-phosphomethylpyrimidine synthetase, encoded by WP_090220475.1.
- 4-Amino-2-methyl-5-phosphomethylpyrimidine + ATP -> 2-Methyl-4-amino-5-hydroxymethylpyrimidine diphosphate + ADP in the cytosol. Phosphomethylpyrimidine kinase (EC 2.7.4.7), encoded by WP_090216955.1.
- 5-amino-1-(5-phospho-D-ribosyl)imidazole + H2O + NAD+ -> 4-Amino-2-methyl-5-phosphomethylpyrimidine + 2 Formate + 3 H+ + NADH in the cytosol. 4-amino-2-methyl-5-phosphomethylpyrimidine synthetase, encoded by WP_090220475.1.
- L-Aspartate + H+ -> Beta-Alanine + CO2 in the cytosol. Aspartate 1-decarboxylase (EC 4.1.1.15), encoded by WP_090216544.1.
- Beta-Alanine + ATP + (R)-Pantoate -> AMP + H+ + (R)-Pantothenate + Diphosphate in the cytosol. Pantothenate synthase (EC 6.3.2.1), encoded by WP_090221293.1.
- ATP + (R)-Pantothenate -> D-4'-Phosphopantothenate + ADP + H+ in the cytosol. Pantothenate kinase (EC 2.7.1.33), encoded by WP_090218372.1.
- D-4'-Phosphopantothenate + CTP + L-Cysteine -> N-((R)-4-Phosphopantothenoyl)-L-cysteine + CMP + H+ + Diphosphate in the cytosol. Phosphopantothenate-cysteine ligase (EC 6.3.2.5), encoded by WP_090220083.1.
- N-((R)-4-Phosphopantothenoyl)-L-cysteine + H+ -> CO2 + Pantetheine 4'-phosphate in the cytosol. Phosphopantothenoylcysteine decarboxylase (EC 4.1.1.36), encoded by WP_090220083.1.
- ATP + H+ + Pantetheine 4'-phosphate -> Dephospho-CoA + Diphosphate in the cytosol. Pantetheine-phosphate adenylyltransferase (EC 2.7.7.3), encoded by WP_090217036.1.
- ATP + Dephospho-CoA -> ADP + CoA + H+ in the cytosol. Dephospho-CoA kinase (EC 2.7.1.24), encoded by WP_090220916.1.
- L-Aspartate + Ubiquinone-8 -> H+ + Iminoaspartate + Ubiquinol-8 in the cytosol. L-aspartate oxidase, encoded by WP_090219830.1.
- L-Aspartate + Fumarate -> H+ + Iminoaspartate + Succinate in the cytosol. L-aspartate oxidase (EC 1.5.99), encoded by WP_090219830.1.
- L-Aspartate + O2 -> H+ + Hydrogen peroxide + Iminoaspartate in the cytosol. L-aspartate oxidase (EC 1.4.3.16), encoded by WP_090219830.1.
- L-Cysteine + Dethiobiotin -> L-Alanine + Biotin + 2 H+ in the cytosol. Biotin synthase (ala-L producing), encoded by WP_090218562.1.
- Dethiobiotin + 2 Sulfur <-> Biotin + Hydrogen sulfide in the cytosol. Biotin synthase (EC 2.8.1.6), no gene assigned.
- S-Adenosyl-L-methionine + Dethiobiotin + Sulfur -> Biotin + 5'-Deoxyadenosine + H+ + L-Methionine in the cytosol. Biotin synthase (EC 2.8.1.6), encoded by WP_090218562.1.
- GTP + H2O -> Cyclic pyranopterin monophosphate + Diphosphate in the cytosol. Cyclic pyranopterin monophosphate synthase (EC 4.1.99.18), encoded by WP_090217082.1 and WP_090218422.1.
- Cyclic pyranopterin monophosphate + Cu2+ + 2 MoaD Protein with thiocarboxylate -> 5 H+ + 2 MoaD Protein with carboxylate + Molybdopterin in the cytosol. Molybdopterin synthase, encoded by WP_090214788.1 and WP_090214792.1.
- ATP + H+ + MoaD Protein with carboxylate -> MoaD Protein with bound AMP + Diphosphate in the cytosol. Molybdopterin synthase sulfurylase, encoded by WP_090216766.1.
- IscS with bound sulfur + MoaD Protein with bound AMP + NADH -> AMP + IscS sulfur acceptor protein + MoaD Protein with thiocarboxylate + NAD+ in the cytosol. MoaD sulfuration (nadh, assumed), no gene assigned.
- L-Cysteine + IscS sulfur acceptor protein -> L-Alanine + IscS with bound sulfur in the cytosol. ISC Cysteine desulfuration, encoded by WP_090217249.1.
- ATP + H+ + Molybdopterin -> Adenylated molybdopterin + Diphosphate in the cytosol. Molybdopterin adenylyltransferase (EC 2.7.7.75), encoded by WP_090214833.1.
- Molybdenum cofactor + Adenylated molybdopterin -> AMP + Bis-molybdenum cofactor + Cu2+ in the cytosol. Bis-molybdenum cofactor synthase, encoded by WP_090214865.1 or WP_090217080.1.
- Bis-molybdenum cofactor + GTP + H+ -> Bis-molybdopterin mono-guanine dinucleotide + Diphosphate in the cytosol. Bis-molybdopterin guanine dinucleotide synthase (single GDP), encoded by WP_090214860.1 or WP_090214863.1 or (WP_090214860.1 and WP_090214863.1).
- Bis-molybdopterin mono-guanine dinucleotide + GTP + H+ -> Bis-molybdopterin guanine dinucleotide + Diphosphate in the cytosol. Bis-molybdopterin guanine dinucleotide synthase, encoded by WP_090214860.1 or WP_090214863.1 or (WP_090214860.1 and WP_090214863.1).
- 2 H+ + Molybdate + Adenylated molybdopterin -> AMP + Cu2+ + H2O + Molybdenum cofactor in the cytosol. Molybdenum cofactor synthase, encoded by WP_090214865.1 or WP_090217080.1.
- D-Ribulose 5-phosphate -> 3,4-dihydroxy-2-butanone 4-phosphate + Formate + H+ in the cytosol. 3,4-Dihydroxy-2-butanone-4-phosphate synthase (EC 4.1.99.12), encoded by WP_090218577.1 or WP_090219061.1.
- 4-(1-D-Ribitylamino)-5-aminouracil + 3,4-dihydroxy-2-butanone 4-phosphate -> 6,7-Dimethyl-8-(1-D-ribityl)lumazine + 2 H2O + Phosphate in the cytosol. Riboflavin synthase (EC 2.5.1.78), encoded by WP_090218575.1 and WP_090218769.1.
- 2 6,7-Dimethyl-8-(1-D-ribityl)lumazine -> 4-(1-D-Ribitylamino)-5-aminouracil + Riboflavin in the cytosol. Riboflavin synthase (EC 2.5.1.9), encoded by WP_090218575.1 or WP_090218769.1 or (WP_090218575.1 and WP_090218769.1).
- H+ + NADH + Riboflavin -> NAD+ + Reduced riboflavin in the cytosol. Flavin reductase (NAD) (EC 1.5.1.41), encoded by WP_090219877.1.
- ATP + Riboflavin -> ADP + FMN + H+ in the cytosol. Riboflavin kinase (EC 2.7.1.26), encoded by WP_090215838.1.
- ATP + FMN + H+ -> FAD + Diphosphate in the cytosol. FMN adenylyltransferase (EC 2.7.7.2), encoded by WP_090215838.1.
- FMN + H+ + NADH -> Reduced FMN + NAD+ in the cytosol. FMN reductase (EC 1.5.1.42), encoded by WP_090217971.1 or WP_090220262.1.
- FMN + H+ + NADPH -> Reduced FMN + NADP+ in the cytosol. FMN reductase (EC 1.5.1.39), encoded by WP_090220262.1.
- H+ + O-Succinylbenzoyl-CoA -> 1,4-dihydroxy-2-napthoyl-CoA + H2O in the cytosol. 1,4-dihydroxy-2-napthoyl-CoA synthase, no gene assigned.
- 1,4-dihydroxy-2-napthoyl-CoA + H2O -> CoA + 1,4-Dihydroxy-2-naphthoate + H+ in the cytosol. 1,4-dihydroxy-2-napthoyl-CoA thioesterase, encoded by WP_090215349.1.
- D-Erythrose 4-phosphate + H2O + NAD+ <-> 4-Phospho-D-erythronate + 2 H+ + NADH in the cytosol. Erythrose 4-phosphate dehydrogenase (EC 1.2.1.72), encoded by WP_090215702.1 or WP_090219454.1.
- 4-Phospho-D-erythronate + NAD+ <-> H+ + NADH + 2-Oxo-3-hydroxy-4-phosphobutanoate in the cytosol. Erythronate 4-phosphate (4per) dehydrogenase (EC 1.1.1.290), encoded by WP_090220242.1.
- FAD + H+ + NADH -> FADH2 + NAD+ in the cytosol. FAD reductase (EC 1.5.1.45), encoded by WP_090216889.1.
- ATP + GDP -> AMP + H+ + Guanosine 3',5'-bis(diphosphate) in the cytosol. GDP diphosphokinase (EC 2.7.6.5), encoded by WP_090220336.1.
- H2O + Guanosine 3',5'-bis(diphosphate) -> GDP + Diphosphate in the cytosol. Guanosine-3',5'-bis(diphosphate) 3'-diphosphatase (EC 3.1.7.2), encoded by WP_090220336.1.
- Reduced glutathione + H2O -> Cys-Gly + L-Glutamate in the periplasm. Glutathione hydralase (periplasmic) (EC 3.4.19, 3.4.19.13), encoded by WP_090218241.1.
- GTP + H2O -> 2-Amino-4-hydroxy-6-(erythro-1,2,3-trihydroxypropyl)dihydropteridine triphosphate + Formate + H+ in the cytosol. GTP cyclohydrolase I (EC 3.5.4.16), encoded by WP_090214572.1 or WP_090216199.1.
- 2-Amino-4-hydroxy-6-(erythro-1,2,3-trihydroxypropyl)dihydropteridine triphosphate + H2O -> Dihydroneopterin monophosphate + H+ + Diphosphate in the cytosol. Dihydroneopterin triphosphate pyrophosphatase (EC 3.6.1.67), encoded by WP_090214706.1 or WP_090219168.1 or WP_090219187.1 or WP_090220000.1 or WP_090220191.1 or WP_090220891.1.
- Dihydroneopterin monophosphate + H2O -> Dihydroneopterin + Phosphate in the cytosol. Dihydroneopterin monophosphate dephosphorylase (EC 3.6.1.-), encoded by WP_090214706.1 or WP_090219187.1 or WP_090220000.1.
- Dihydroneopterin <-> 6-hydroxymethyl dihydropterin + Glycolaldehyde in the cytosol. Dihydroneopterin aldolase reversible (EC 4.1.2.25), encoded by WP_090215311.1 or WP_090219687.1.
- 6-hydroxymethyl dihydropterin + ATP -> 6-hydroxymethyl-dihydropterin pyrophosphate + AMP + H+ in the cytosol. 6-hydroxymethyl-dihydropterin pyrophosphokinase (EC 2.7.6.3), encoded by WP_090220333.1.
- GTP + 3 H2O -> 2,5-Diamino-6-(ribosylamino)-4-(3H)-pyrimidinone 5'-phosphate + Formate + 2 H+ + Diphosphate in the cytosol. GTP cyclohydrolase II (25drapp) (EC 3.5.4.25), encoded by WP_090218577.1 or WP_090219061.1.
- 2,5-Diamino-6-(ribosylamino)-4-(3H)-pyrimidinone 5'-phosphate + H+ + H2O -> 5-Amino-6-(5'-phosphoribosylamino)uracil + Ammonium in the cytosol. Diaminohydroxyphosphoribosylaminopryrimidine deaminase (25drapp) (EC 3.5.4.26), encoded by WP_090218581.1.
- 5-Amino-6-(5'-phosphoribosylamino)uracil + H+ + NADPH -> 5-Amino-6-(5'-phosphoribitylamino)uracil + NADP+ in the cytosol. 5-amino-6-(5-phosphoribosylamino)uracil reductase (EC 1.1.1.193), encoded by WP_090218581.1.
- 5-Amino-6-(5'-phosphoribitylamino)uracil + H2O -> 4-(1-D-Ribitylamino)-5-aminouracil + Phosphate in the cytosol. Pyrimidine phosphatase (EC 3.1.3.-), no gene assigned.
- ATP + GTP -> AMP + Guanosine 3'-diphosphate 5'-triphosphate + H+ in the cytosol. GTP diphosphokinase (EC 2.7.6.5), encoded by WP_090220336.1.
- Guanosine 3'-diphosphate 5'-triphosphate + H2O -> GTP + Diphosphate in the cytosol. Guanosine 3'-diphosphate 5'-triphosphate 3'-diphosphatase (EC 3.1.7.2), encoded by WP_090220336.1.
- Guanosine 3'-diphosphate 5'-triphosphate + H2O -> H+ + Phosphate + Guanosine 3',5'-bis(diphosphate) in the cytosol. Guanosine-5'-triphosphate,3'-diphosphate diphosphatase (EC 3.6.1.40), encoded by WP_090217234.1.
- 4-Methyl-5-(2-hydroxyethyl)-thiazole + ATP -> 4-Methyl-5-(2-phosphoethyl)-thiazole + ADP + H+ in the cytosol. Hydroxyethylthiazole kinase (EC 2.7.1.50), no gene assigned.
- 4-Amino-5-hydroxymethyl-2-methylpyrimidine + ATP -> 4-Amino-2-methyl-5-phosphomethylpyrimidine + ADP + H+ in the cytosol. Hydroxymethylpyrimidine kinase (ATP) (EC 2.7.1.49), encoded by WP_090216955.1.
- Chorismate <-> Isochorismate in the cytosol. Isochorismate synthase (EC 5.4.4.2), no gene assigned.
- H2O + Isochorismate -> 2,3-Dihydro-2,3-dihydroxybenzoate + Pyruvate in the cytosol. Isochorismatase (EC 3.3.2.1), no gene assigned.
- 2,3-Dihydro-2,3-dihydroxybenzoate + NAD+ <-> 2,3-Dihydroxybenzoate + H+ + NADH in the cytosol. 2,3-dihydro-2,3-dihydroxybenzoate dehydrogenase (EC 1.3.1.28), encoded by WP_090220301.1.
- 2,3-Dihydroxybenzoate + ATP -> (2,3-Dihydroxybenzoyl)adenylate + Diphosphate in the cytosol. 2,3-dihydroxybenzoate adenylate synthase (EC 2.7.7.58), no gene assigned.
- 3 (2,3-Dihydroxybenzoyl)adenylate + 3 L-seryl-AMP -> 6 AMP + Enterochelin + 6 H+ in the cytosol. Enterochelin synthase, encoded by WP_090215231.1.
- H+ + Octanoyl-ACP (n-C8:0ACP) -> Acyl carrier protein + Octanoate (protein bound) in the cytosol. Lipoyl(octanoyl) transferase, encoded by WP_090219863.1.
- [4Fe-4S] iron-sulfur cluster + 2 S-Adenosyl-L-methionine + H+ + NAD+ + Octanoate (protein bound) -> [2Fe-2S] iron-sulfur cluster + 2 5'-Deoxyadenosine + 2 Fe2+ + Lipoate (protein bound) + 2 L-Methionine + NADH in the cytosol. Lipoate synthase, encoded by WP_090217335.1.
- [2Fe-2S] iron-sulfur cluster + S-Adenosyl-L-methionine + Dethiobiotin -> [2Fe-1S] desulfurated iron-sulfur cluster + Biotin + 5'-Deoxyadenosine + H+ + L-Methionine in the cytosol. Biotin synthase, encoded by WP_090218562.1.
- [2Fe-1S] desulfurated iron-sulfur cluster + ATP + H2O + SufBCD scaffold complex + SufSE with bound sulfur -> ADP + 5 H+ + Phosphate + SufBCD with bound [2Fe-2S] cluster + SufSE sulfur acceptor complex in the cytosol. SUF [2Fe-2S] regeneration, encoded by WP_090217238.1 and WP_090217243.1 and WP_090217244.1 and WP_090217248.1 and WP_090217495.1.
- ATP + FADH2 + 2 Fe2+ + H2O + SufBCD with bound [2Fe-2S] cluster + 2 SufSE with bound sulfur -> ADP + FAD + 7 H+ + Phosphate + SufBCD with two bound [2Fe-2S] clusters + 2 SufSE sulfur acceptor complex in the cytosol. SUF [2Fe-2S] Synthesis II, no gene assigned.
- FADH2 + 2 H+ + SufBCD with two bound [2Fe-2S] clusters -> FAD + SufBCD with bound [4Fe-4S] cluster in the cytosol. SUF [4Fe-4S] Reduction, encoded by WP_090217243.1 and WP_090217244.1 and WP_090217248.1.
- 4 H+ + SufBCD with bound [4Fe-4S] cluster -> [4Fe-4S] iron-sulfur cluster + SufBCD scaffold complex in the cytosol. SUF [4Fe-4S] Transfer, encoded by WP_090217243.1 and WP_090217244.1 and WP_090217248.1 and WP_090218301.1.
- L-Cysteine + SufSE sulfur acceptor complex -> L-Alanine + SufSE with bound sulfur in the cytosol. SUF Cysteine desulfuration, encoded by WP_090217238.1 and WP_090217495.1.
- 4 H+ + SufBCD with bound [2Fe-2S] cluster -> [2Fe-2S] iron-sulfur cluster + SufBCD scaffold complex in the cytosol. SUF [2Fe-2S] Transfer, encoded by WP_090217243.1 and WP_090217244.1 and WP_090217248.1 and WP_090218301.1.
- 3-Methyl-2-oxobutanoate + H2O + 5,10-Methylenetetrahydrofolate -> 2-Dehydropantoate + 5,6,7,8-Tetrahydrofolate in the cytosol. 3-methyl-2-oxobutanoate hydroxymethyltransferase (EC 2.1.2.11), encoded by WP_090219259.1 or WP_090221292.1.
- 2-Dehydropantoate + H+ + NADPH -> NADP+ + (R)-Pantoate in the cytosol. 2-dehydropantoate 2-reductase (EC 1.1.1.169), encoded by WP_090219692.1.
- H2O + NAD+ -> AMP + 2 H+ + NMN in the cytosol. NAD diphosphatase (EC 3.6.1.9), encoded by WP_090214670.1 or WP_090217375.1.
- ATP + NAD+ -> ADP + H+ + NADP+ in the cytosol. NAD kinase (EC 2.7.1.23), encoded by WP_090216625.1.
- ATP + Deamino-NAD+ + Ammonium -> AMP + H+ + NAD+ + Diphosphate in the cytosol. NAD synthase (nh3) (EC 6.3.1.5), encoded by WP_090220118.1.
- H2O + Nicotinamide -> Nicotinate + Ammonium in the cytosol. Nicotinamidase (EC 3.5.1.19), encoded by WP_090217813.1 or WP_090221287.1.
- ATP + H2O + Nicotinate + 5-Phospho-alpha-D-ribose 1-diphosphate -> ADP + Nicotinate D-ribonucleotide + Phosphate + Diphosphate in the cytosol. Nicotinic acid mononucleotide pyrophosphorylase (EC 6.3.4.21), encoded by WP_090221289.1.
- ATP + N Ribosylnicotinamide C11H15N2O5 -> ADP + H+ + NMN in the cytosol. Ribosylnicotinamide kinase (EC 2.7.1.22), encoded by WP_090216321.1.
- ATP + H+ + L-Serine <-> Diphosphate + L-seryl-AMP in the cytosol. (L-seryl)adenylate synthase, encoded by WP_090217966.1.

Subsystem: Cofactor and Prosthetic Group Biosynthesis